RHO GTPases Activate ROCKs

Organism: Bos taurus
Source: Reactome R-BTA-5627117

Inferred computationally, by protein orthology, from the curated human pathway; names of forms and residue numbers follow that pathway's proteins.

References, PMID: 11018042, 17151359, 8617235, 8702756, 20803696, 10652353, 8816443, 8662509

Parent pathway: RHO GTPase Effectors

Steps (the source gives no order; links and order are inferred where one step's product is used by another):

Step 1. ROCK1,2 bind ROCKi
Reaction: ROCKi + ROCK1,ROCK2 => ROCK1,ROCK2:ROCKi
Location: cytosol
Where:
  ROCKi = any of ripasudil, netarsudil
  ripasudil = ripasudil [Guide to Pharmacology:10423]
  netarsudil = netarsudil [Guide to Pharmacology:9322]
  ROCK1,ROCK2 = any of ROCK1, ROCK2
  ROCK1,ROCK2:ROCKi = complex of ROCKi, ROCK1,ROCK2
References, PMID: 25414122, 27072905, 30007591
Leads to: step 2

Step 2. ROCK activation by RHO
Reaction: ROCK1,ROCK2 [cytosol] + RHOA/B/C:GTP [plasma membrane] => Activated ROCK:RhoA/B/C:GTP [plasma membrane]
Inhibited by: ROCK1,ROCK2:ROCKi [cytosol]
Where:
  RHOA/B/C:GTP = complex of GTP, RHOA/B/C
  RHOA/B/C = any of RHOA, RHOC
  Activated ROCK:RhoA/B/C:GTP = complex of ROCK1,ROCK2, RHOA/B/C:GTP
References, PMID: 11283606, 15699075, 8617235, 9920927, 12778124, 11294240, 8816443
Follows, from another pathway: GEFs activate RhoA,B,C (in G alpha (12/13) signalling events); Activation of Rho by LARG and PDZ-RhoGEF (in Sema4D induced cell migration and growth-cone collapse); VAV2 is a GEF for Rho/Rac family kinases (in GPVI-mediated activation cascade); VAV3 is a GEF for Rho/Rac family kinases (in GPVI-mediated activation cascade)

Genes (4): RHOA, RHOC, ROCK1, ROCK2